Menaquinone biosynthesis in Afipia felis

Class: Quinol/quinone metabolism. Proteins placed by automatic annotation (unreviewed entries).

Sub-pathway: menaquinol from 1,4-dihydroxy-2-naphthoate
Step 2 of 2: demethylmenaquinone methyltransferase (EC 2.1.1.163); 2-methoxy-6-polyprenyl-1,4-benzoquinol methylase (EC 2.1.1.201). Genes: ubiE_2 (BN961_03358, A0A090MRG7)
  a 2-demethylmenaquinol + S-adenosyl-L-methionine = a menaquinol + S-adenosyl-L-homocysteine + H(+) [RHEA:42640]
  a 2-methoxy-6-(all-trans-polyprenyl)benzene-1,4-diol + S-adenosyl-L-methionine = a 5-methoxy-2-methyl-3-(all-trans-polyprenyl)benzene-1,4-diol + S-adenosyl-L-homocysteine + H(+) [RHEA:28286]
